L-homocysteine biosynthesis in Saccharopolyspora flava

Class: Amino-acid biosynthesis. Proteins placed by automatic annotation (unreviewed entries).

Other members. Genes: SAMN05660874_05690 (A0A1I6V802)
